Protoheme biosynthesis in Vreelandella subterranea

Class: Porphyrin-containing compound metabolism. Proteins placed by automatic annotation (unreviewed entries).

Sub-pathway: protoheme from protoporphyrin-IX
Step 1 of 1: protoporphyrin ferrochelatase (EC 4.98.1.1); coproporphyrin ferrochelatase (EC 4.99.1.9). Genes: hemH (SAMN04487958_11023, A0A1H9VMK1)
  heme b + 2 H(+) = protoporphyrin IX + Fe(2+) [RHEA:22584]
  Fe-coproporphyrin III + 2 H(+) = coproporphyrin III + Fe(2+) [RHEA:49572]

Not placed at a step:
Other members. Genes: SAMN04487958_101427 (A0A1H9PVD5)
